# RNA biosynthesis > RNA polymerase II-dependent transcription > transcription initiation > TFIIh basal transcription factor complex > CAK kinase module

Organism: Saccharum spontaneum
Source: MapMan bin assignment (PLAZA 5.0)

RNA biosynthesis > RNA polymerase II-dependent transcription > transcription initiation > TFIIh basal transcription factor complex > CAK kinase module > cyclin component (2):
Sspon.01G0027800-2C, Sspon.01G0046710-1B

RNA biosynthesis > RNA polymerase II-dependent transcription > transcription initiation > TFIIh basal transcription factor complex > CAK kinase module > cyclin-dependent kinase component (5):
- Sspon.07G0008640-3D
- Sspon.07G0008640-1A
- Sspon.07G0008640-2B
- Sspon.07G0024110-2C
- Sspon.07G0024110-1B

RNA biosynthesis > RNA polymerase II-dependent transcription > transcription initiation > TFIIh basal transcription factor complex > CAK kinase module > scaffolding component TFB3 (6):
Sspon.06G0002160-2B, Sspon.06G0002160-3C, Sspon.06G0002160-4D, Sspon.08G0013670-1A, Sspon.08G0013670-2B, Sspon.08G0013670-3D

Identifier: 15.3.3.5.2
Parent bin: RNA biosynthesis > RNA polymerase II-dependent transcription > transcription initiation > TFIIh basal transcription factor complex
Child terms with annotated genes: RNA biosynthesis > RNA polymerase II-dependent transcription > transcription initiation > TFIIh basal transcription factor complex > CAK kinase module > cyclin component (2); RNA biosynthesis > RNA polymerase II-dependent transcription > transcription initiation > TFIIh basal transcription factor complex > CAK kinase module > cyclin-dependent kinase component (5); RNA biosynthesis > RNA polymerase II-dependent transcription > transcription initiation > TFIIh basal transcription factor complex > CAK kinase module > scaffolding component TFB3 (6)
